Hexose metabolism in Xaviernesmea oryzae

Class: Carbohydrate metabolism. Proteins placed by automatic annotation (unreviewed entries).

Member: aldose 1-epimerase (EC 5.1.3.3). Genes: BJF93_14595 (A0A1Q9AXL8)
  alpha-D-glucose = beta-D-glucose [RHEA:10264]
